Coenzyme A biosynthesis in Frisingicoccus caecimuris

Class: Cofactor biosynthesis. Proteins placed by automatic annotation (unreviewed entries).

Sub-pathway: CoA from (R)-pantothenate
Step 1 of 5: pantothenate kinase (EC 2.7.1.33). Genes: coaX (EV212_102293, A0A4R2LK97), coaX (EV212_102169, A0A4R2LPK9)
  (R)-pantothenate + ATP = (R)-4'-phosphopantothenate + ADP + H(+) [RHEA:16373]
Step 3 of 5: phosphopantothenoylcysteine decarboxylase (EC 4.1.1.36); phosphopantothenate--cysteine ligase (CTP) (EC 6.3.2.5). Genes: coaBC (EV212_102170, A0A4R2LJZ9)
  N-[(R)-4-phosphopantothenoyl]-L-cysteine + H(+) = (R)-4'-phosphopantetheine + CO2 [RHEA:16793]
  (R)-4'-phosphopantothenate + L-cysteine + CTP = N-[(R)-4-phosphopantothenoyl]-L-cysteine + CMP + diphosphate + H(+) [RHEA:19397]
Step 4 of 5: pantetheine-phosphate adenylyltransferase (EC 2.7.7.3). Genes: coaD (EV212_1177, A0A4R2LD57)
  (R)-4'-phosphopantetheine + ATP + H(+) = 3'-dephospho-CoA + diphosphate [RHEA:19801]
Step 5 of 5: dephospho-CoA kinase (EC 2.7.1.24). Genes: coaE (EV212_101113, A0A4R2M028)
  3'-dephospho-CoA + ATP = ADP + CoA + H(+) [RHEA:18245]
